Glyoxylate and dicarboxylate metabolism - Micropruina glycogenica
KEGG pathway mgg00630
Organism: Micropruina glycogenica (Prokaryotes > Bacteria > Actinomycetota > Micropruina)
Projected from a reference pathway through KEGG orthologs, so not all of it need apply to this organism.
Class: Metabolism > Carbohydrate metabolism

[Glyoxylate cycle (module M00012, complete in this genome)]
Step 1: Acetyl-CoA + Oxaloacetate <=> Citrate. Citrate + CoA <=> Acetyl-CoA + H2O + Oxaloacetate (R00351, EC 2.3.3.1). Catalysed by citrate synthase: gltA (MPLG2_3271), gltA (MPLG2_3803), gltA (MPLG2_2572).
Step 2: Citrate <=> cis-Aconitate. Citrate <=> cis-Aconitate + H2O (R01325, EC 4.2.1.3). Catalysed by aconitate hydratase: citB (MPLG2_1553).
Step 3: cis-Aconitate <=> Isocitrate. Isocitrate <=> cis-Aconitate + H2O (R01900, EC 4.2.1.3). Catalysed by aconitate hydratase: citB.
Step 4: Isocitrate => Glyoxylate. Isocitrate <=> Succinate + Glyoxylate (R00479, EC 4.1.3.1). Catalysed by isocitrate/methylisocitrate lyase: MPLG2_3173.
Step 5: Acetyl-CoA + Glyoxylate <=> (S)-Malate. (S)-Malate + CoA <=> Acetyl-CoA + H2O + Glyoxylate (R00472, EC 2.3.3.9). Catalysed by malate synthase: MPLG2_3174.
Step 6: (S)-Malate <=> Oxaloacetate. (S)-Malate + NAD+ <=> Oxaloacetate + NADH + H+ (R00342, EC 1.1.1.37). Catalysed by malate dehydrogenase: mdh (MPLG2_2262).

[Propanoyl-CoA metabolism, propanoyl-CoA => succinyl-CoA (module M00741, partly present)]
Step 1: Propanoyl-CoA => (S)-Methylmalonyl-CoA. ATP + Propanoyl-CoA + HCO3- <=> ADP + Orthophosphate + (S)-Methylmalonyl-CoA (R01859, EC 6.4.1.3). Catalysed by propionyl-CoA carboxylase beta subunit: yqjD (MPLG2_2217); acetyl-CoA/propionyl-CoA/long-chain acyl-CoA carboxylase, biotin carboxylase, biotin carboxyl carrier protein: bccA (MPLG2_2219).
Step 2: (S)-Methylmalonyl-CoA => (R)-Methylmalonyl-CoA. (R)-Methylmalonyl-CoA <=> (S)-Methylmalonyl-CoA (R02765, EC 5.1.99.1). Catalysed by methylmalonyl-CoA/ethylmalonyl-CoA epimerase: MPLG2_1128.
Step 3: (R)-Methylmalonyl-CoA <=> Succinyl-CoA (R00833, EC 5.4.99.2). Catalysed by methylmalonyl-CoA mutase: yliK (MPLG2_2242), mutA (MPLG2_2243).

[Further reactions]
- Acetyl-CoA => Acetoacetyl-CoA. 2 Acetyl-CoA <=> CoA + Acetoacetyl-CoA (R00238, EC 2.3.1.9). Catalysed by acetyl-CoA C-acetyltransferase: fadI (MPLG2_3863).
- (2S)-Ethylmalonyl-CoA <=> (2R)-Ethylmalonyl-CoA (R09979, EC 5.1.99.1). Catalysed by methylmalonyl-CoA/ethylmalonyl-CoA epimerase: MPLG2_1128.
- Hydrogen peroxide => Oxygen. 2 Hydrogen peroxide <=> Oxygen + 2 H2O (R00009, EC 1.11.1.6). Catalysed by catalase: katE (MPLG2_2403).
- Glycine => L-Serine. 5,10-Methylenetetrahydrofolate + Glycine + H2O <=> Tetrahydrofolate + L-Serine (R00945, EC 2.1.2.1). Catalysed by glycine hydroxymethyltransferase: glyA (MPLG2_3781).
- Glycine => Ammonia. Glycine + Tetrahydrofolate + NAD+ <=> 5,10-Methylenetetrahydrofolate + Ammonia + CO2 + NADH + H+ (R01221, EC 1.4.1.27). Catalysed by glycine cleavage system P protein (glycine dehydrogenase): gcvP (MPLG2_1499); dihydrolipoyl dehydrogenase: lpdC (MPLG2_1035); glycine cleavage system T protein (aminomethyltransferase): gcvT (MPLG2_2461); glycine cleavage system H protein: gcvH (MPLG2_1504).
- Formate <=> CO2. Formate + NAD+ <=> H+ + CO2 + NADH (R00519, EC 1.17.1.9). Catalysed by formate dehydrogenase major subunit: MPLG2_0498, MPLG2_0499; formate dehydrogenase iron-sulfur subunit: MPLG2_0500.
- 2-Oxoglutarate + Glyoxylate => 2-Hydroxy-3-oxoadipate. 2-Hydroxy-3-oxoadipate + CO2 <=> 2-Oxoglutarate + Glyoxylate (R00474, EC 2.2.1.5). Catalysed by multifunctional 2-oxoglutarate metabolism enzyme: kgd (MPLG2_1168).
- L-Glutamate => L-Glutamine. ATP + L-Glutamate + Ammonia <=> ADP + Orthophosphate + L-Glutamine (R00253, EC 6.3.1.2). Catalysed by glutamine synthetase: glnA (MPLG2_2481), glnA (MPLG2_2503).
- D-Glycerate => 2-Phospho-D-glycerate. D-Glycerate + ATP <=> 2-Phospho-D-glycerate + ADP (R08572, EC 2.7.1.165). Catalysed by glycerate 2-kinase: garK (MPLG2_1855), MPLG2_2454.
- Acetate => Acetyl-CoA. ATP + Acetate + CoA <=> AMP + Diphosphate + Acetyl-CoA (R00235, EC 6.2.1.1). Catalysed by acetyl-CoA synthetase: MPLG2_2263, acs (MPLG2_2599).
- 4-Hydroxy-2-oxoglutarate <=> Pyruvate + Glyoxylate (R00470, EC 4.1.3.42). Catalysed by 2-dehydro-3-deoxyphosphogluconate aldolase / (4S)-4-hydroxy-2-oxoglutarate aldolase: eda (MPLG2_0631), MPLG2_2625.
- N-Formylderivatives => Formate. Formamide + H2O <=> Formate + Ammonia (R00524, EC 3.5.1.49). Catalysed by formamidase: amdA (MPLG2_1036).
- N-Formylderivatives => Formate. 10-Formyltetrahydrofolate + H2O <=> Formate + Tetrahydrofolate (R00944, EC 3.5.1.10). Catalysed by formyltetrahydrofolate deformylase: purU (MPLG2_2256).

[Compounds on the reference map, across all species]
Oxygen; CO2; Ammonia; Pyruvate; Acetyl-CoA; L-Glutamate; 2-Oxoglutarate; Hydrogen peroxide; Acetate; Oxaloacetate; Glycine; Succinate; Glyoxylate; Formate; L-Glutamine; L-Serine; Succinyl-CoA; Propanoyl-CoA; Glycerone phosphate; Butanoyl-CoA; (S)-Malate; Citrate; Glycolate; Hydroxypyruvate; 3-Phospho-D-glycerate; Oxalate; D-Glycerate; Glycolaldehyde; Isocitrate; Oxalyl-CoA; Acetoacetyl-CoA; cis-Aconitate; meso-Tartaric acid; 2-Phospho-D-glycerate; (S)-Methylmalonyl-CoA; Formyl-CoA; Crotonoyl-CoA; Pentanoyl-CoA; (R,R)-Tartaric acid; Dihydroxyfumarate; 2-Phosphoglycolate; 4-Hydroxy-2-oxoglutarate; 2-Hydroxy-3-oxopropanoate; D-Ribulose 1,5-bisphosphate; (R)-Methylmalonyl-CoA; Ethylene glycol; Mesaconate; 3-Ethylmalate; 3-Oxalomalate; 3-Propylmalate; Formyl phosphate; 2-Hydroxy-3-oxoadipate; 2-Hydroxy-3-oxosuccinate; trans-2,3-Epoxysuccinate; (R)-3-Hydroxybutanoyl-CoA; L-threo-3-Methylaspartate; L-Malyl-CoA; L-erythro-3-Methylmalyl-CoA; 2-Methylfumaryl-CoA; N-Formylderivatives; (2S)-Ethylmalonyl-CoA; (2S)-Methylsuccinyl-CoA; (2R)-Ethylmalonyl-CoA; D-Ribulose 1-phosphate

[Modules complete in this genome]
- Glyoxylate cycle (M00012)
- Glycine cleavage system (M00621)

[Related pathways]
- Glycolysis / Gluconeogenesis; Citrate cycle (TCA cycle); Pentose phosphate pathway; Ascorbate and aldarate metabolism; Fatty acid degradation; Purine metabolism; Alanine, aspartate and glutamate metabolism; Glycine, serine and threonine metabolism; Pyruvate metabolism; Carbon fixation by Calvin cycle; Vitamin B6 metabolism; Nitrogen metabolism
